Gut microbiome atlas model msp_0181: Glycolysis / Gluconeogenesis
Organism: unclassified Marvinbryantia (metagenomic species pangenome msp_0181)
21 reactions.
The model file names no subsystems; reactions are grouped by the subsystem or pathway that their identifiers have in BiGG, VMH, KEGG or MetaCyc, so a group may be only a fragment of its pathway.

1. ATP:oxaloacetate carboxy-lyase (transphosphorylating), EC 4.1.1.49
   ATP + Oxaloacetate + H+ → ADP + CO2 + Phosphoenolpyruvate  (cytosol)

2. ATP:pyruvate O2-phosphotransferase, EC 2.7.1.40
   ADP + Phosphoenolpyruvate → ATP + Pyruvate  (cytosol)

3. pyruvate:thiamin diphosphate acetaldehydetransferase, EC 1.2.4.1, 2.2.1.6, 4.1.1.1
   Pyruvate + TPP + H+ → CO2 + 2-Hydroxyethyl-ThPP  (cytosol)

4. (S)-Lactate:NAD+ oxidoreductase, EC 1.1.1.27
   NADH + Pyruvate + H+ → NAD + L-Lactate  (cytosol)

5. pyruvate:ferredoxin 2-oxidoreductase (CoA-acetylating), EC 1.2.7.1
   CoA + Pyruvate + 2 Oxidizedferredoxin → CO2 + Acetyl-CoA + 2 H+ + 2 Reducedferredoxin  (cytosol)

6. 2-Phospho-D-glycerate hydro-lyase, EC 4.2.1.11
   2-Phospho-D-glycerate ⇌ H2O + Phosphoenolpyruvate  (cytosol)

7. Ethanol:NAD+ oxidoreductase, EC 1.1.1.1, 1.1.1.71
   NAD + Ethanol ⇌ NADH + H+ + Acetaldehyde  (cytosol)

8. Acetaldehyde:NAD+ oxidoreductase, EC 1.2.1.3, 1.2.1.5
   H2O + NAD + Acetaldehyde → NADH + Acetate + 2 H+  (cytosol)

9. alpha-D-Glucose 1-phosphate 1,6-phosphomutase, EC 5.4.2.2, 5.4.2.5
   Glucose-1-phosphate ⇌ D-glucose-6-phosphate  (cytosol)

10. alpha-D-Glucose 6-phosphate ketol-isomerase, EC 5.1.3.15, 5.3.1.9
   D-glucose-6-phosphate ⇌ beta-D-Glucose 6-phosphate  (cytosol)

11. beta-D-Glucose 6-phosphate ketol-isomerase, EC 5.3.1.9
   beta-D-Glucose 6-phosphate ⇌ D-fructose-6-phosphate  (cytosol)

12. D-Glyceraldehyde-3-phosphate ketol-isomerase, EC 5.3.1.1
   Glyceraldehyde3-phosphate ⇌ Glycerone-phosphate  (cytosol)

13. D-glyceraldehyde 3-phosphate:NADP+ oxidoreductase, EC 1.2.1.9
   H2O + NADP + Glyceraldehyde3-phosphate → NADPH + 2 H+ + 3-Phosphoglycerate  (cytosol)

14. 2-Phospho-D-glycerate 2,3-phosphomutase, EC 5.4.2.1, 5.4.2.4
   2-Phospho-D-glycerate ⇌ 3-Phosphoglycerate  (cytosol)

15. D-Glyceraldehyde-3-phosphate:NAD+ oxidoreductase(phosphorylating), EC 1.2.1.12, 1.2.1.13, 1.2.1.59
   NAD + Phosphate + Glyceraldehyde3-phosphate ⇌ NADH + 1,3-Bisphospho-D-glycerate  (cytosol)

16. ATP:3-phospho-D-glycerate 1-phosphotransferase, EC 2.7.2.3
   ADP + 1,3-Bisphospho-D-glycerate → ATP + H+ + 3-Phosphoglycerate  (cytosol)

17. alpha-D-Glucose 1-epimerase, EC 5.1.3.3
   D-Glucose ⇌ beta-D-Glucose  (cytosol)

18. ATP:D-glucose 6-phosphotransferase, EC 2.7.1.1, 2.7.1.2
   ATP + beta-D-Glucose → ADP + beta-D-Glucose 6-phosphate  (cytosol)

19. Arbutin 6-phosphate glucohydrolase, EC 3.2.1.86
   H2O + Arbutin-6P → Quinol + beta-D-Glucose 6-phosphate  (cytosol)

20. Salicin 6-phosphate glucohydrolase, EC 3.2.1.86
   H2O + Salicin-6P → beta-D-Glucose 6-phosphate + Saligenin  (cytosol)

21. Protein-N(pai)-phosphohistidine:sugar N(pai)-phosphotransferase, EC 2.7.1.69
   D-Glucose + H+ + Protein N-pros-phosphohistidine → D-glucose-6-phosphate + Protein histidine  (cytosol)